Spermine synthase (SMS, UniProt A1L596)

Organism: Bos taurus
EC: 2.5.1.22
Copies in the complex: 2

Function
Catalyzes the production of spermine from spermidine and decarboxylated S-adenosylmethionine (dcSAM).

Reactions catalysed
S-Adenosylmethioninamine + Spermidine => 5'-Methylthioadenosine + Spermine